Aromatic amino acid biosynthesis in Humisphaera borealis M1803

Genome GCF_015169395.1 (Planctomycetota); 17 of 23 orthologous groups present.

- AroGA, 3-deoxy-D-arabino-heptulosonate 7-phosphate (DAHP) synthase (COG2876; EC 2.5.1.54): IPV69_RS21985 (WP_206291875.1, 351 aa), IPV69_RS22110 (WP_206291899.1, 340 aa)
- AroB, 3-dehydroquinate synthetase (COG0337; EC 4.2.3.4): IPV69_RS21875 (WP_206291853.1, 362 aa)
- AroD, 3-dehydroquinate dehydratase (COG0710; EC 4.2.1.10): IPV69_RS07175 (WP_206294267.1, 550 aa)
- AroE, Shikimate 5-dehydrogenase (COG0169; EC 1.1.1.25): IPV69_RS07175 (WP_206294267.1, 550 aa)
- AroK, Shikimate kinase (COG0703; EC 2.7.1.71): IPV69_RS20660 (WP_206291618.1, 171 aa)
- AroA, 5-enolpyruvylshikimate-3-phosphate synthase (COG0128; EC 2.5.1.19): IPV69_RS11760 (WP_206295303.1, 434 aa)
- AroC, Chorismate synthase (COG0082; EC 4.2.3.5): IPV69_RS01500 (WP_241179955.1, 393 aa)
- PheA, Chorismate mutase (COG1605; EC 5.4.99.5): IPV69_RS03005 (WP_206293433.1, 364 aa)
- PheA2, Prephenate dehydratase (COG0077; EC 4.2.1.51): IPV69_RS03005 (WP_206293433.1, 364 aa)
- TyrA, Prephenate dehydrogenase (COG0287; EC 1.3.1.12): IPV69_RS08805 (WP_206294713.1, 280 aa)
- TrpE, Anthranilate/para-aminobenzoate synthases component I (COG0147): IPV69_RS00485 (WP_206292947.1, 411 aa), IPV69_RS09665 (WP_206294900.1, 520 aa)
- PabA, Anthranilate/para-aminobenzoate synthase component II (glutamine amidotransferase) (COG0512): IPV69_RS13220 (WP_206295587.1, 189 aa)
- TrpD, Anthranilate phosphoribosyltransferase glycosyltransferase domain (COG0547; EC 2.4.2.18): IPV69_RS13840 (WP_206290271.1, 342 aa)
- TrpF, Phosphoribosylanthranilate isomerase (COG0135; EC 5.3.1.24): IPV69_RS26230 (WP_206292693.1, 235 aa)
- TrpC, Indole-3-glycerol phosphate synthase (COG0134; EC 4.1.1.48): IPV69_RS27025 (WP_206292846.1, 272 aa)
- TrpA, Tryptophan synthase alpha chain (COG0159; EC 4.2.1.20): IPV69_RS03370 (WP_206293500.1, 280 aa)
- TrpB, Tryptophan synthase beta chain (COG0133; EC 4.2.1.20): IPV69_RS02710 (WP_241179958.1, 405 aa)
Not found in this genome: AroG1 (COG0722), AroG2 (COG3200), AroQ (COG0757), AroK2 (COG1685), AroH (COG4401), TrpB2 (COG1350)
